Fatty acid biosynthesis in Methylobacterium haplocladii

Class: Lipid metabolism. Proteins placed by automatic annotation (unreviewed entries).

Member: enoyl-[acyl-carrier-protein] reductase (NADH) (EC 1.3.1.9). Genes: MHA02_09850 (A0A512ILL4), MHA02_34190 (A0A512ITK0)
  a 2,3-saturated acyl-[ACP] + NAD(+) = a (2E)-enoyl-[ACP] + NADH + H(+) [RHEA:10240]
Member: beta-ketoacyl-[acyl-carrier-protein] synthase III (EC 2.3.1.180). Genes: fabH (MHA02_10980, A0A512ILW4)
  malonyl-[ACP] + acetyl-CoA + H(+) = 3-oxobutanoyl-[ACP] + CO2 + CoA [RHEA:12080]
Member: 3-hydroxyacyl-[acyl-carrier-protein] dehydratase (EC 4.2.1.59); trans-2-decenoyl-[acyl-carrier-protein] isomerase (EC 5.3.3.14). Genes: fabA (MHA02_09870, A0A512ILL6)
  a (3R)-hydroxyacyl-[ACP] = a (2E)-enoyl-[ACP] + H2O [RHEA:13097]
  (3R)-hydroxydecanoyl-[ACP] = (2E)-decenoyl-[ACP] + H2O [RHEA:41860]
  (2E)-decenoyl-[ACP] = (3Z)-decenoyl-[ACP] [RHEA:23568]
Member: 3-oxoacyl-[acyl-carrier-protein] reductase (EC 1.1.1.100). Genes: MHA02_06100 (A0A512IKQ9)
  a (3R)-hydroxyacyl-[ACP] + NADP(+) = a 3-oxoacyl-[ACP] + NADPH + H(+) [RHEA:17397]
Member: beta-ketoacyl-[acyl-carrier-protein] synthase I (EC 2.3.1.41); beta-ketoacyl-[acyl-carrier-protein] synthase II (EC 2.3.1.179). Genes: fabF (MHA02_06130, A0A512IKN2)
  a fatty acyl-[ACP] + malonyl-[ACP] + H(+) = a 3-oxoacyl-[ACP] + holo-[ACP] + CO2 [RHEA:22836]
  (9Z)-hexadecenoyl-[ACP] + malonyl-[ACP] + H(+) = 3-oxo-(11Z)-octadecenoyl-[ACP] + holo-[ACP] + CO2 [RHEA:55040]
Other members. Genes: acpP (MHA02_06120, A0A512IKK5), accB (MHA02_35290, A0A512ITV9)
